Organism: Homo sapiens
Modification: phosphorylation
Evidence: text mining, prediction, high-throughput screens or automatic expansion of pathway diagrams; not curated as such by hand; the effect may be indirect

Proteins and sites reported downstream:
1. [this protein]: Ser19 [REACH, Sparser; PMID 27084718, 32825197]

Upstream protein: MYL12A
Protein name: Myosin regulatory light chain 12A